# Pyruvate metabolism - Prosthecochloris aestuarii
KEGG pathway paa00620
Organism: Prosthecochloris aestuarii (Prokaryotes > Bacteria > Chlorobiota > Prosthecochloris)
Projected from a reference pathway through KEGG orthologs, so not all of it need apply to this organism.
Class: Metabolism > Carbohydrate metabolism

Pyruvate oxidation, pyruvate => acetyl-CoA (module M00307, complete in this genome)
Step 1: Pyruvate + Thiamin diphosphate => 2-(alpha-Hydroxyethyl)thiamine diphosphate. Reaction R00014. No gene is listed for this step.
Step 2: 2-(alpha-Hydroxyethyl)thiamine diphosphate + Enzyme N6-(lipoyl)lysine => [Dihydrolipoyllysine-residue acetyltransferase] S-acetyldihydrolipoyllysine + Thiamin diphosphate. Reaction R03270. No gene is listed for this step.
Step 3: [Dihydrolipoyllysine-residue acetyltransferase] S-acetyldihydrolipoyllysine <=> Acetyl-CoA + Enzyme N6-(dihydrolipoyl)lysine. Reaction R02569. No gene is listed for this step.
- Alternative to steps 1-3: Pyruvate => Acetyl-CoA. Pyruvate + CoA + NAD+ <=> Acetyl-CoA + CO2 + NADH + H+ (R00209, EC 1.2.1.104). Catalysed by dihydrolipoyl dehydrogenase: Paes_1439. Alternatively: 2 Reduced ferredoxin + Acetyl-CoA + CO2 + 2 H+ <=> 2 Oxidized ferredoxin + Pyruvate + CoA (R01196, EC 1.2.7.1, 1.2.7.11). Catalysed by 2-oxoglutarate/2-oxoacid ferredoxin oxidoreductase subunit alpha: Paes_0296, Paes_1455; 2-oxoglutarate/2-oxoacid ferredoxin oxidoreductase subunit beta: Paes_0295, Paes_1454; pyruvate-ferredoxin/flavodoxin oxidoreductase: Paes_0531. Alternatively: Pyruvate + CoA + Oxidized flavodoxin <=> Acetyl-CoA + CO2 + Reduced flavodoxin (R10866, EC 1.2.8.1). Catalysed by pyruvate-ferredoxin/flavodoxin oxidoreductase: Paes_0531.
Step 4: Enzyme N6-(dihydrolipoyl)lysine <=> Enzyme N6-(lipoyl)lysine. Enzyme N6-(dihydrolipoyl)lysine + NAD+ <=> Enzyme N6-(lipoyl)lysine + NADH + H+ (R07618, EC 1.8.1.4). Catalysed by dihydrolipoyl dehydrogenase: Paes_1439.

Further reactions
- Pyruvate <=> Phosphoenolpyruvate. ATP + Pyruvate + Orthophosphate <=> AMP + Phosphoenolpyruvate + Diphosphate (R00206, EC 2.7.9.1). Catalysed by pyruvate, orthophosphate dikinase: Paes_0479.
- Acetyl phosphate <=> Acetate. ATP + Acetate <=> ADP + Acetyl phosphate (R00315, EC 2.7.2.1). Catalysed by acetate kinase: Paes_1621.
- Oxaloacetate <=> (S)-Malate. (S)-Malate + NAD+ <=> Oxaloacetate + NADH + H+ (R00342, EC 1.1.1.37). Catalysed by malate dehydrogenase: Paes_1603.
- Acetyl phosphate => Acetate. Acetyl phosphate + H2O <=> Acetate + Orthophosphate (R00317, EC 3.6.1.7). Catalysed by acylphosphatase: Paes_0122.
- Acetate <=> Acetyl adenylate. ATP + Acetate <=> Diphosphate + Acetyl adenylate (R00316, EC 6.2.1.1). Catalysed by acetyl-CoA synthetase: Paes_0504.
- Acetyl adenylate <=> Acetyl-CoA. Acetyl adenylate + CoA <=> AMP + Acetyl-CoA (R00236, EC 6.2.1.1). Catalysed by acetyl-CoA synthetase: Paes_0504.
- Acetyl-CoA => (R)-2-Hydroxybutane-1,2,4-tricarboxylate. Acetyl-CoA + H2O + 2-Oxoglutarate <=> (R)-2-Hydroxybutane-1,2,4-tricarboxylate + CoA (R00271, EC 2.3.3.14). Catalysed by homocitrate synthase NifV: Paes_1624.
- Pyruvate => Oxaloacetate. ATP + Pyruvate + HCO3- <=> ADP + Orthophosphate + Oxaloacetate (R00344, EC 6.4.1.1). Catalysed by pyruvate carboxylase subunit B: Paes_0916.
- Acetyl-CoA => Malonyl-CoA. ATP + Acetyl-CoA + HCO3- <=> ADP + Orthophosphate + Malonyl-CoA (R00742, EC 6.4.1.2). Catalysed by acetyl-CoA carboxylase, biotin carboxylase subunit: Paes_0290; acetyl-CoA carboxylase carboxyl transferase subunit alpha: Paes_0294, Paes_0876; acetyl-CoA carboxylase carboxyl transferase subunit beta: Paes_1839; acetyl-CoA carboxylase biotin carboxyl carrier protein: Paes_0291.
- Acetyl-CoA => alpha-Isopropylmalate. alpha-Isopropylmalate + CoA <=> Acetyl-CoA + 3-Methyl-2-oxobutanoic acid + H2O (R01213, EC 2.3.3.13). Catalysed by 2-isopropylmalate synthase: Paes_0183, Paes_0736, Paes_0739.
- (R)-Lactate => Pyruvate. (R)-Lactate + 2 Ferricytochrome c <=> Pyruvate + 2 Ferrocytochrome c + 2 H+ (R00197, EC 1.1.2.4). Catalysed by D-lactate dehydrogenase (cytochrome): Paes_0708.
- Oxaloacetate <=> Phosphoenolpyruvate. GTP + Oxaloacetate <=> GDP + Phosphoenolpyruvate + CO2 (R00431, EC 4.1.1.32). Catalysed by phosphoenolpyruvate carboxykinase (GTP): Paes_0052.
- Oxaloacetate <=> Phosphoenolpyruvate. ITP + Oxaloacetate <=> IDP + Phosphoenolpyruvate + CO2 (R00726, EC 4.1.1.32). Catalysed by phosphoenolpyruvate carboxykinase (GTP): Paes_0052.
- Oxaloacetate => Pyruvate. Oxaloacetate + 2 Sodium cation <=> Pyruvate + CO2 + 2 Sodium cation (R12212, EC 7.2.4.2). Catalysed by oxaloacetate decarboxylase (Na+ extruding) subunit gamma: Paes_0915; carboxybiotin decarboxylase: Paes_0917.
- (S)-Malate <=> Fumarate. (S)-Malate <=> Fumarate + H2O (R01082, EC 4.2.1.2). Catalysed by fumarate hydratase, class II: Paes_0904.
- Acetaldehyde <=> Acetate. Acetaldehyde + NAD+ + H2O <=> Acetate + NADH + H+ (R00710, EC 1.2.1.3). Catalysed by aldehyde dehydrogenase (NAD+): Paes_1918.

Modules complete in this genome
- Pyruvate oxidation, pyruvate => acetyl-CoA (M00307)
